Asparagine biosynthesis in Methanofollis aquaemaris N2F9704

Genome GCF_017357525.1 (Euryarchaeota); 1 of 2 orthologous groups present.

- AsnB, Asparagine synthetase B (glutamine-hydrolyzing) (COG0367; EC 6.3.5.4): RJ40_RS11415 (WP_265580977.1, 340 aa)
Not found in this genome: AsnA (COG2502)
